AMP biosynthesis via salvage pathway in Serratia ficaria

Class: Purine metabolism. Proteins placed by automatic annotation (unreviewed entries).

Sub-pathway: AMP from ADP
Step 1 of 1: adenylate kinase (EC 2.7.4.3). Genes: adk (SAMEA4384070_01166, A0A240BH47)
  AMP + ATP = 2 ADP [RHEA:12973]

Sub-pathway: AMP from adenine
Step 1 of 1: adenine phosphoribosyltransferase (EC 2.4.2.7). Genes: apt (SAMEA4384070_01161, A0A240BGY1)
  AMP + diphosphate = 5-phospho-alpha-D-ribose 1-diphosphate + adenine [RHEA:16609]
